Phosphatidylethanolamine biosynthesis in Ancylostoma ceylanicum

Class: Phospholipid metabolism. Proteins placed by automatic annotation (unreviewed entries).

Other members. Genes: Acey_s0148.g2666 (Y032_0148g2666, A0A016T1X2), Acey_s0015.g2769 (Y032_0015g2769, A0A016V7N5), Acey_s0001.g143 (Y032_0001g143, A0A016W2R0), ANCCEY_07796 (A0A0D6LMK3), ANCCEY_01259 (A0A0D6M6G7), ANCCEY_00286 (A0A0D6MDF5)
